1433513.3 (emmamglass/ProbioticsAndWomensHealth): Glyoxylate and dicarboxylate metabolism
Organism: Streptococcus gwangjuensis
3 reactions and 5 genes.
The model file names no subsystems; reactions are grouped by the subsystem or pathway that their identifiers have in BiGG, VMH, KEGG or MetaCyc, so a group may be only a fragment of its pathway.
Gene identifiers with a prefix, such as hdl:HALDL1_14705, appear to be sequence matches in KEGG and can belong to other species.

1. Formyltetrahydrofolate Hydrolase (rxn32194_c), EC 3.5.1.10
   10-Formyltetrahydrofolate + H2O <-> Formate + H+ + Tetrahydrofolate  (cytosol)
   Genes: hdl:HALDL1_14705

2. Aminomethyltransferase (rxn19763_c), EC 1.4.4.2, 1.8.1.4, 2.1.2.10
   NAD + Glycine + Tetrahydrofolate <-> NADH + CO2 + NH3 + 5-10-Methylenetetrahydrofolate  (cytosol)
   Genes: sgw:D7D53_04180

3. Phosphoglycolate Phosphatase, Glyoxysomal (rxn35247_c), EC 3.1.3.18
   2-Phosphoglycolate + H2O -> Glycolate + Phosphate  (cytosol)
   Genes: sgw:D7D53_09540 or camr:CAQ16704_0400 or tes:BW730_12715